EMBL GEMs Soonwooa buanensis DSM 22323: Murein Recycling
Organism: Soonwooa buanensis DSM 22323
27 reactions and 15 genes.
The model file names no subsystems; reactions are grouped by the subsystem or pathway that their identifiers have in BiGG, VMH, KEGG or MetaCyc, so a group may be only a fragment of its pathway.

reaction | equation | compartment | EC | gene rule | PMID
D-alanine-D-alanine dipeptidase | D-Alanyl-D-alanine + H2O => 2 D-Alanine | cytosol | 3.4.13.22 | WP_079666449.1 | -
L-alanyl-gamma-L-glutamate peptidase | L-alanine-L-glutamate + H2O => L-Alanine + L-Glutamate | cytosol | 3.4.13.18 | WP_079668224.1 | -
Murein D,D-endopeptidase (murein5px4p) (periplasm) | H2O + Two disacharide linked murein units, pentapeptide crosslinked tetrapeptide (A2pm->D-ala) (middle of chain) => Two linked disacharide pentapeptide and tetrapeptide murein units (uncrosslinked, middle of chain) | periplasm | - | WP_079667050.1 or WP_079667104.1 | -
Murein D,D-endopeptidase (murein4px4px4p) (periplasm) | H2O + Three disacharide linked murein units (tetrapeptide crosslinked tetrapeptide (A2pm->D-ala) & tetrapeptide corsslinked tetrapeptide (A2pm->D-ala)) (middle of chain) => Three disacharide linked murein units (tetrapeptide crosslinked tetrapeptide (A2pm->D-ala), one uncrosslinked tetrapaptide) (middle of chain) | periplasm | - | WP_079667050.1 or WP_079667104.1 | -
Murein lytic transglycosylase (murein4px4p4p) (periplasm) | Three disacharide linked murein units (tetrapeptide crosslinked tetrapeptide (A2pm->D-ala), one uncrosslinked tetrapaptide) (middle of chain) => N-Acetyl-D-glucosamine(anhydrous)N-Acetylmuramyl-tetrapeptide + Two disacharide linked murein units, tetrapeptide corsslinked tetrapeptide (A2pm->D-ala) (middle of chain) | periplasm | - | - | -
N-Acetyl-D-glucosamine(anhydrous)N-Acetylmuramyl-tetrapeptide amidase (periplasm) | N-Acetyl-D-glucosamine(anhydrous)N-Acetylmuramyl-tetrapeptide + H2O => L-alanine-D-glutamate-meso-2,6-diaminoheptanedioate-D-alanine + N-Acetyl-D-glucosamine(anhydrous)N-Acetylmuramic acid | periplasm | - | WP_079668199.1 | -
Tetrapeptide (LalaDgluMdapDala) transport via ABC system (periplasm) | ATP [cytosol] + H2O [cytosol] + L-alanine-D-glutamate-meso-2,6-diaminoheptanedioate-D-alanine [periplasm] => L-alanine-D-glutamate-meso-2,6-diaminoheptanedioate-D-alanine [cytosol] + ADP [cytosol] + H+ [cytosol] + Phosphate [cytosol] | several | - | - | -
Tetrapeptide L,D-carboxypeptidase | L-alanine-D-glutamate-meso-2,6-diaminoheptanedioate-D-alanine + H2O => L-alanine-D-glutamate-meso-2,6-diaminoheptanedioate + D-Alanine | cytosol | - | WP_079667540.1 | -
UDP-N-acetylmuramate:L-alanyl-gamma-D-glutamyl-meso-diaminopimelate ligase | L-alanine-D-glutamate-meso-2,6-diaminoheptanedioate + ATP + UDP-N-acetylmuramate => ADP + H+ + Phosphate + UDP-N-acetylmuramoyl-L-alanyl-D-gamma-glutamyl-meso-2,6-diaminopimelate | cytosol | - | WP_079666923.1 | -
UDP-N-acetylmuramate:L-alanyl-gamma-D-glutamyl-meso-diaminopimelate-D-alanine ligase | L-alanine-D-glutamate-meso-2,6-diaminoheptanedioate-D-alanine + ATP + UDP-N-acetylmuramate => ADP + H+ + Phosphate + UDP-N-acetylmuramoyl-L-alanyl-D-gamma-glutamyl-meso-2,6-diaminopimelate-D-alanine | cytosol | - | WP_079666923.1 | -
UDP-N-acetylmuramoyl-L-alanyl-D-gamma-glutamyl-meso-2,6-diaminopimelate-D-alanine L,D-carboxypeptidase | H2O + UDP-N-acetylmuramoyl-L-alanyl-D-gamma-glutamyl-meso-2,6-diaminopimelate-D-alanine => D-Alanine + UDP-N-acetylmuramoyl-L-alanyl-D-gamma-glutamyl-meso-2,6-diaminopimelate | cytosol | - | WP_079667540.1 | -
GlcNAc-anhMurNAc tetrapeptide transport in via proton symport (periplasm) | N-Acetyl-D-glucosamine(anhydrous)N-Acetylmuramyl-tetrapeptide [periplasm] + H+ [periplasm] => N-Acetyl-D-glucosamine(anhydrous)N-Acetylmuramyl-tetrapeptide [cytosol] + H+ [cytosol] | several | - | WP_079665950.1 | -
N-Acetyl-D-glucosamine(anhydrous)N-Acetylmuramyl-tetrapeptide amidase | N-Acetyl-D-glucosamine(anhydrous)N-Acetylmuramyl-tetrapeptide + H2O => L-alanine-D-glutamate-meso-2,6-diaminoheptanedioate-D-alanine + N-Acetyl-D-glucosamine(anhydrous)N-Acetylmuramic acid | cytosol | - | WP_079667119.1 | -
N-Acetyl-D-glucosamine(anhydrous)N-Acetylmuramyl beta -1,4-N-acetylglucosaminidase | N-Acetyl-D-glucosamine(anhydrous)N-Acetylmuramic acid + H2O => N-Acetyl-D-glucosamine + 1,6-anhydrous-N-Acetylmuramate | cytosol | - | - | -
N-acetylglucosamine kinase | N-Acetyl-D-glucosamine + ATP => N-Acetyl-D-glucosamine 6-phosphate + ADP + H+ | cytosol | 2.7.1.59 | - | -
1,6-anhydrous-N-Acetylmuramate kinase | 1,6-anhydrous-N-Acetylmuramate + ATP + H2O => N-acetylmuramate 6-phosphate + ADP + H+ | cytosol | - | WP_079665819.1 | -
N-Acetyl-D-glucosamine(anhydrous)N-Acetylmuramyl-tetrapeptide L,D-carboxypeptidase | N-Acetyl-D-glucosamine(anhydrous)N-Acetylmuramyl-tetrapeptide + H2O => D-Alanine + N-Acetyl-D-glucosamine(anhydrous)N-Acetylmuramyl-tripeptide | cytosol | - | WP_079667540.1 | -
N-Acetyl-D-glucosamine(anhydrous)N-Acetylmuramyl-tripeptide amidase | N-Acetyl-D-glucosamine(anhydrous)N-Acetylmuramyl-tripeptide + H2O => L-alanine-D-glutamate-meso-2,6-diaminoheptanedioate + N-Acetyl-D-glucosamine(anhydrous)N-Acetylmuramic acid | cytosol | - | WP_079667119.1 | -
N-Acetyl-D-glucosamine(anhydrous)N-Acetylmuramyl-tetrapeptide beta -1,4-N-acetylglucosaminidase | N-Acetyl-D-glucosamine(anhydrous)N-Acetylmuramyl-tetrapeptide + H2O => N-Acetyl-D-glucosamine + 1,6-anhydrous-N-Acetylmuramyl-tetrapeptide | cytosol | - | - | -
Anhydrous-N-Acetylmuramyl-tetrapeptide amidase | 1,6-anhydrous-N-Acetylmuramyl-tetrapeptide + H2O => L-alanine-D-glutamate-meso-2,6-diaminoheptanedioate-D-alanine + 1,6-anhydrous-N-Acetylmuramate | cytosol | - | WP_079667119.1 | -
Anhydrous-N-Acetylmuramyl-tetrapeptide L,D-carboxypeptidase | 1,6-anhydrous-N-Acetylmuramyl-tetrapeptide + H2O => D-Alanine + 1,6-anhydrous-N-Acetylmuramyl-tripeptide | cytosol | - | WP_079667540.1 | -
Anhydrous-N-Acetylmuramyl-tripeptide amidase | 1,6-anhydrous-N-Acetylmuramyl-tripeptide + H2O => L-alanine-D-glutamate-meso-2,6-diaminoheptanedioate + 1,6-anhydrous-N-Acetylmuramate | cytosol | - | WP_079667119.1 | -
Murein D,D-endopeptidase (murein4px4p) (periplasm) | H2O + Two disacharide linked murein units, tetrapeptide corsslinked tetrapeptide (A2pm->D-ala) (middle of chain) => Two linked disacharide tetrapeptide murein units (uncrosslinked, middle of chain) | periplasm | - | WP_079667050.1 or WP_079667104.1 | -
Murein lytic transglycosylase (murein4p4p) (periplasm) | Two linked disacharide tetrapeptide murein units (uncrosslinked, middle of chain) => 2 N-Acetyl-D-glucosamine(anhydrous)N-Acetylmuramyl-tetrapeptide | periplasm | - | - | -
Murein L,D-endopeptidase (murein5px3p) (periplasm) | H2O + Two disacharide linked murein units, pentapeptide corsslinked tripeptide (A2pm->A2pm) (middle of chain) => Two linked disacharide pentapeptide and tripeptide murein units (uncrosslinked, middle of chain) | periplasm | - | WP_079665897.1 or WP_079666391.1 or WP_079667406.1 or WP_079667565.1 or WP_079668254.1 | -
Murein lytic transglycosylase (murein4p3p) (periplasm) | Two linked disacharide tetrapeptide and tripeptide murein units (uncrosslinked, middle of chain) => N-Acetyl-D-glucosamine(anhydrous)N-Acetylmuramyl-tripeptide + N-Acetyl-D-glucosamine(anhydrous)N-Acetylmuramyl-tetrapeptide | periplasm | - | - | -
GlcNAc-anhMurNAc tripeptide transport in via proton symport (periplasm) | N-Acetyl-D-glucosamine(anhydrous)N-Acetylmuramyl-tripeptide [periplasm] + H+ [periplasm] => N-Acetyl-D-glucosamine(anhydrous)N-Acetylmuramyl-tripeptide [cytosol] + H+ [cytosol] | several | - | WP_079665950.1 | -

Genes: WP_079667540.1, WP_079667119.1, WP_079665950.1, WP_079668199.1, WP_079666449.1, WP_079665819.1, WP_079668224.1, WP_079667050.1, WP_079667104.1, WP_079665897.1, WP_079666391.1, WP_079667406.1, WP_079667565.1, WP_079668254.1, WP_079666923.1